Biotin metabolism in Pseudomonas aeruginosa 2 1 26
Subsystem of AGORA2 Pseudomonas aeruginosa 2 1 26, a genome-scale metabolic model of Pseudomonas aeruginosa 2 1 26, version 2.01. It holds 18 reactions and 7 genes.
Reactions are grouped by the subsystem they have in other AGORA2 strains.

1. 8-amino-7-oxononanoate synthase (AOXSr), EC 2.3.1.47
   L-alanine + proton + Pimeloyl-CoA <-> 8-Amino-7-oxononanoate + Carbon dioxide + Coenzyme A  (cytoplasm)
   Genes: HMPREF1030_RS25665
   MetaNetX MNXR733

2. adenosylmethionine-8-amino-7-oxononanoate transaminase (AMAOTr), EC 2.6.1.62
   8-Amino-7-oxononanoate + S-Adenosyl-L-methionine <-> S-Adenosyl-4-methylthio-2-oxobutanoate + 7,8-Diaminononanoate  (cytoplasm)
   Genes: HMPREF1030_RS25280
   MetaNetX MNXR700

3. dethiobiotin synthase (DBTS), EC 6.3.3.3
   ATP + Carbon dioxide + 7,8-Diaminononanoate -> ADP + Dethiobiotin + 3 proton + hydrogenphosphate  (cytoplasm)
   Genes: HMPREF1030_RS25680
   MetaNetX MNXR1455

4. Biotin synthase (BTS4), EC 2.8.1.6
   S-Adenosyl-L-methionine + Dethiobiotin + Sulfur -> Biotin + 5-Deoxyadenosine + proton + L-methionine  (cytoplasm)
   MetaNetX MNXR81823

5. 8-amino-7-oxononanoate synthase (pimeloyl-ACP) (AOXSr2), EC 2.3.1.47
   L-alanine + proton + Pimeloyl-ACP <-> 8-Amino-7-oxononanoate + acyl carrier protein + Carbon dioxide  (cytoplasm)

6. biotin-[acetyl-CoA-carboxylase] ligase, irreversible (BACCLi), EC 6.2.1.11, 6.3.4.9, 6.3.4.10, 6.3.4.11, 6.3.4.15
   Biotinyl-5-AMP + Diphosphate -> ATP + Biotin + proton  (cytoplasm)
   Genes: HMPREF1030_RS36235 or HMPREF1030_RS37955
   MetaNetX MNXR934

7. Holocarboxylase Synthestase (Biotin Protein Ligase) (BTNPL)
   Apocarboxylase (Lys residue) + Biotinyl-5-AMP -> AMP + Holocarboxylase (biotin covalent bound to Lys residue of apoC) + proton  (cytoplasm)
   Genes: HMPREF1030_RS37955 or HMPREF1030_RS36235
   MetaNetX MNXR96332

8. biotin-carboxyl-carrier-protein:carbon-dioxide ligase (ADP-forming) (BTNCLi)
   Holocarboxylase (biotin covalent bound to Lys residue of apoC) + ATP + Bicarbonate -> ADP + Carboxybiotin-carboxyl-carrier protein + proton + hydrogenphosphate  (cytoplasm)
   Genes: HMPREF1030_RS17410 and HMPREF1030_RS17415 and (HMPREF1030_RS37955 or HMPREF1030_RS36235)

9. Malonyl-CoA methyltransferase BioC (MALCOAMT), EC 2.1.1.197
   S-Adenosyl-L-methionine + Malonyl-CoA -> S-Adenosyl-L-homocysteine + Malonyl-CoA methyl ester  (cytoplasm)

10. Malonyl-CoA condensation catalyzed by FabH (MALCOACD)
   proton + Malonyl-[acyl-carrier protein] + Malonyl-CoA methyl ester -> 3-ketoglutaryl-ACP methyl ester + Carbon dioxide + Coenzyme A  (cytoplasm)

11. 3-ketoacyl-ACP-reductase (FabG) (3OAACPR1)
   3-ketoglutaryl-ACP methyl ester + proton + Nicotinamide adenine dinucleotide phosphate - reduced -> 3-hydroxyglutaryl-ACP methyl ester + Nicotinamide adenine dinucleotide phosphate  (cytoplasm)

12. 3-hydroxyacyl-ACP-dehydratase (FabZ) (3HACPR1)
   3-hydroxyglutaryl-ACP methyl ester -> Enoylglutaryl-ACP methyl ester + Water  (cytoplasm)

13. Enoyl-ACP-reductase (FabI) (EACPR1)
   Enoylglutaryl-ACP methyl ester + proton + Nicotinamide adenine dinucleotide phosphate - reduced -> Glutaryl-ACP methyl ester + Nicotinamide adenine dinucleotide phosphate  (cytoplasm)

14. Glutaryl-ACP condensation catalyzed by FabB or FabF (GACPCD)
   Glutaryl-ACP methyl ester + proton + Malonyl-[acyl-carrier protein] -> 3-ketopimeloyl-ACP methyl ester + acyl carrier protein + Carbon dioxide  (cytoplasm)

15. 3-ketoacyl-ACP-reductase (FabG) (3OAACPR2)
   3-ketopimeloyl-ACP methyl ester + proton + Nicotinamide adenine dinucleotide phosphate - reduced -> 3-hydroxypimeloyl-ACP methyl ester + Nicotinamide adenine dinucleotide phosphate  (cytoplasm)

16. 3-hydroxyacyl-ACP-dehydratase (FabZ) (3HACPR2)
   3-hydroxypimeloyl-ACP methyl ester -> Enoylpimeloyl-ACP methyl ester + Water  (cytoplasm)

17. Enoyl-ACP-reductase (FabI) (EACPR2)
   Enoylpimeloyl-ACP methyl ester + proton + Nicotinamide adenine dinucleotide phosphate - reduced -> Nicotinamide adenine dinucleotide phosphate + Pimeloyl-ACP methyl ester  (cytoplasm)

18. Cleavage of ester from pimeloyl-ACP methyl ester (BioH) (PMACPME), EC 3.1.1.85
   Water + Pimeloyl-ACP methyl ester -> proton + methanol + Pimeloyl-ACP  (cytoplasm)

Genes: HMPREF1030_RS25280, HMPREF1030_RS25665, HMPREF1030_RS36235, HMPREF1030_RS37955, HMPREF1030_RS17410, HMPREF1030_RS17415, HMPREF1030_RS25680